One subsystem of EMBL GEMs Roseovarius atlanticus R12B, a genome-scale metabolic model of Roseovarius atlanticus R12B: 5 reactions and 2 genes.
The model file names no subsystems; reactions are grouped by the subsystem or pathway that their identifiers have in BiGG, VMH, KEGG or MetaCyc, so a group may be only a fragment of its pathway.

1. 3-hydroxyacyl-CoA dehydratase (3-hydroxyisobutyryl-CoA) (mitochondria), EC 4.2.1.17
   H2O + 2-Methylprop-2-enoyl-CoA -> (S)-3-Hydroxyisobutyryl-CoA  (cytosol)

2. 2 Methylprop 2 enoyl CoA  2 Methylbut 2 enoyl CoA, EC 4.2.1.17
   H2O + Trans-2-Methylbut-2-enoyl-CoA <-> (S)-3-Hydroxy-2-methylbutyryl-CoA  (cytosol)
   Genes: WP_057796864.1

3. 3 hydroxyacyl CoA dehydrogenase  2 Methylacetoacetyl CoA, EC 1.1.1.35
   Nicotinamide adenine dinucleotide + (S)-3-Hydroxy-2-methylbutyryl-CoA <-> H+ + Nicotinamide adenine dinucleotide - reduced + 2-Methyl-3-acetoacetyl-CoA  (cytosol)

4. 2-Methylacetyl-CoA thiolase, EC 2.3.1.9
   Coenzyme A + 2-Methyl-3-acetoacetyl-CoA -> Acetyl-CoA + Propanoyl-CoA  (cytosol)
   Genes: WP_057791280.1

5. 2-oxoisovalerate dehydrogenase (acylating; 3-methyl-2-oxopentanoate), EC 1.2.1.25
   (S)-3-Methyl-2-oxopentanoate + Coenzyme A + Nicotinamide adenine dinucleotide -> CO2 + Nicotinamide adenine dinucleotide - reduced + 2-Methylbutanoyl-CoA  (cytosol)

Subsystem: Valine, leucine and isoleucine degradation